UDP-N-acetyl-alpha-D-glucosamine biosynthesis in Cupriavidus alkaliphilus

Class: Nucleotide-sugar biosynthesis. Proteins placed by automatic annotation (unreviewed entries).

Sub-pathway: UDP-N-acetyl-alpha-D-glucosamine from N-acetyl-alpha-D-glucosamine 1-phosphate
Step 1 of 1: UDP-N-acetylglucosamine diphosphorylase (EC 2.7.7.23); glucosamine-1-phosphate N-acetyltransferase (EC 2.3.1.157). Genes: glmU (FHX61_005835, A0A7W4VGE2)
  N-acetyl-alpha-D-glucosamine 1-phosphate + UTP + H(+) = UDP-N-acetyl-alpha-D-glucosamine + diphosphate [RHEA:13509]
  alpha-D-glucosamine 1-phosphate + acetyl-CoA = N-acetyl-alpha-D-glucosamine 1-phosphate + CoA + H(+) [RHEA:13725]
